Pathway: Carbon fixation pathways in prokaryotes - Rathayibacter iranicus
KEGG pathway ria00720
Organism: Rathayibacter iranicus (Prokaryotes > Bacteria > Actinomycetota > Rathayibacter)
Genes are placed on KEGG's reference pathway by orthology. The organism may not use every step.
Class: Metabolism > Energy metabolism

Carbon fixation is an important pathway for autotrophs living in various environments. Plants and cyanobacteria fix CO2 as organic compounds using solar energy mainly by the reductive pentose phosphate cycle (also called Calvin cycle, Calvin-Benson cycle, or Calvin-Benson-Bassham cycle). There are, at least, five additional carbon fixation pathways known to exist in autotrophic bacteria and archaea, which differ in reducing compounds, energy source, and oxygen sensitivity of enzymes. (i) The reductive citric acid cycle (Arnon-Buchanan cycle) is found in microaerophiles and anaerobes, such as green sulfur bacteria. In one complete turn of this cycle, four molecules of CO2 are fixed by the enzymes that are sensitive to oxygen, resulting in the production of one molecule of oxaloacetate, which is itself an intermediate of the cycle. (ii) The reductive acetyl-CoA pathway (Wood-Ljungdahl pathway) is found in strictly anaerobic bacteria and archaea (Proteobacteria, Planctomycetes, Spirochaetes, and Euryarchaeota), some of which are methane-forming. A bifunctional enzyme, carbon monoxide dehydrogenase/acetyl-CoA synthase, catalyzes the reactions from CO2 to CO and from CO2 to a methyl group, and then to generate acetyl-CoA. (iii) The 3-hydroxypropionate bicycle is found in some green non-sulphur bacteria of the family Chloroflexaceae. In one complete turn of this bicycle, three molecules of bicarbonate are converted into one molecule of pyruvate. In addition, this bicycle provides the secondary benefit of useful intermediates for biosynthesis: acetyl-CoA, glyoxylate, and succinyl-CoA. (iv) The hydroxypropionate-hydroxybutyrate cycle is found in aerobic Crenarchaeota, Acidianus, Metallosphaera, and Sulfolobales. Some of the intermediates and the carboxylation reactions are the same as in the 3-hydroxypropionate bicycle. One complete turn of this cycle generates two molecules of acetyl-CoA, one of which is reutilized in the the cycle and the other is removed for cell material biosynthesis. (v) The dicarboxylate-hydroxybutyrate cycle was named after its intermediates: succinate (a kind of dicarboxylate) and hydroxybutyrate. This cycle has been found only in Ignicoccus hospitals, a strictly anaerobic hyperthermophilic archaea. Recent genome study suggests that this cycle may exist in Desulfurococcales (to which Ignicoccus belongs) and Thermoproteales (a taxon close to the origin of archaea). The first half of the cycle, from acetyl-CoA to succinate-CoA, corresponds to the reductive citric acid cycle and the latter half of the cycle, from succinate-CoA to two molecules of acetyl-CoA, corresponds to the hydroxypropionate-hydroxybutyrate cycle.

## Phosphate acetyltransferase-acetate kinase pathway, acetyl-CoA => acetate (module M00579, complete in this genome)
1) Acetyl-CoA <=> Acetyl phosphate. Acetyl-CoA + Orthophosphate <=> CoA + Acetyl phosphate (R00230, EC 2.3.1.8). Catalysed by phosphate acetyltransferase: C7V51_16080.
2) Acetyl phosphate <=> Acetate. ATP + Acetate <=> ADP + Acetyl phosphate (R00315, EC 2.7.2.1). Catalysed by acetate kinase: C7V51_16085.

## Further reactions
Succinate <=> Fumarate. Quinone + Succinate <=> Hydroquinone + Fumarate (R02164, EC 1.3.5.1). Catalysed by succinate dehydrogenase flavoprotein subunit: C7V51_08055; succinate dehydrogenase iron-sulfur subunit: C7V51_08060; succinate dehydrogenase cytochrome b subunit: sdhC (C7V51_08045); succinate dehydrogenase membrane anchor subunit: C7V51_08050.
Fumarate <=> (S)-Malate. (S)-Malate <=> Fumarate + H2O (R01082, EC 4.2.1.2). Catalysed by fumarate hydratase, class II: aspA (C7V51_07340).
Acetoacetyl-CoA => Acetyl-CoA. 2 Acetyl-CoA <=> CoA + Acetoacetyl-CoA (R00238, EC 2.3.1.9). Catalysed by acetyl-CoA C-acetyltransferase: C7V51_08195.
Phosphoenolpyruvate => Oxaloacetate. Orthophosphate + Oxaloacetate <=> H2O + Phosphoenolpyruvate + CO2 (R00345, EC 4.1.1.31). Catalysed by phosphoenolpyruvate carboxylase: C7V51_02250.
Succinate => Succinyl-CoA. ATP + Succinate + CoA <=> ADP + Orthophosphate + Succinyl-CoA (R00405, EC 6.2.1.5). Catalysed by succinyl-CoA synthetase alpha subunit: C7V51_08985; succinyl-CoA synthetase beta subunit: C7V51_08990.
2-Oxoglutarate => Isocitrate. Isocitrate + NADP+ <=> 2-Oxoglutarate + CO2 + NADPH + H+ (R00267, EC 1.1.1.42). Catalysed by isocitrate dehydrogenase: C7V51_08835.
Isocitrate => cis-Aconitate. Isocitrate <=> cis-Aconitate + H2O (R01900, EC 4.2.1.3). Catalysed by aconitate hydratase A / 2-methylisocitrate dehydratase: acnA (C7V51_04545).
cis-Aconitate => Citrate. Citrate <=> cis-Aconitate + H2O (R01325, EC 4.2.1.3). Catalysed by aconitate hydratase A / 2-methylisocitrate dehydratase: acnA.
10-Formyltetrahydrofolate => 5,10-Methenyltetrahydrofolate. 5,10-Methenyltetrahydrofolate + H2O <=> 10-Formyltetrahydrofolate + H+ (R01655, EC 3.5.4.9). Catalysed by methylenetetrahydrofolate dehydrogenase (NADP+) / methenyltetrahydrofolate cyclohydrolase: C7V51_08795.
5,10-Methenyltetrahydrofolate => 5,10-Methylenetetrahydrofolate. 5,10-Methylenetetrahydrofolate + NADP+ <=> 5,10-Methenyltetrahydrofolate + NADPH (R01220, EC 1.5.1.5). Catalysed by methylenetetrahydrofolate dehydrogenase (NADP+) / methenyltetrahydrofolate cyclohydrolase: C7V51_08795.
5,10-Methylenetetrahydrofolate => 5-Methyltetrahydrofolate. 5-Methyltetrahydrofolate + NAD+ <=> 5,10-Methylenetetrahydrofolate + NADH + H+ (R07168, EC 1.5.1.54). Catalysed by methylenetetrahydrofolate reductase (NADH): C7V51_01750, C7V51_16035.
Acetate => Acetyl-CoA. ATP + Acetate + CoA <=> AMP + Diphosphate + Acetyl-CoA (R00235, EC 6.2.1.1). Catalysed by acetyl-CoA synthetase: C7V51_11940, acs (C7V51_13010), acs (C7V51_16180).

## Modules complete in this genome
Phosphate acetyltransferase-acetate kinase pathway, acetyl-CoA => acetate (M00579)
